Glycine and Serine Metabolism in Cucumibacter marinus DSM 18995
Subsystem of EMBL GEMs Cucumibacter marinus DSM 18995, a genome-scale metabolic model of Cucumibacter marinus DSM 18995. It holds 10 reactions and 16 genes.
The model file names no subsystems; reactions are grouped by the subsystem or pathway that their identifiers have in BiGG, VMH, KEGG or MetaCyc, so a group may be only a fragment of its pathway.

1. D-serine dehydrogenase (DSERDHr)
   NADP+ + D-Serine <=> 2-Aminomalonate semialdehyde + H+ + NADPH  (cytosol)
   Genes: WP_029042088.1

2. L-serine dehydrogenase (LSERDHr), EC 1.1.1.276
   NADP+ + L-Serine <=> 2-Aminomalonate semialdehyde + H+ + NADPH  (cytosol)
   Genes: WP_029039899.1 or WP_029042088.1

3. Phosphoglycerate dehydrogenase (PGCD), EC 1.1.1.95
   3-Phospho-D-glycerate + NAD+ => 3-Phosphohydroxypyruvate + H+ + NADH  (cytosol)
   Genes: WP_035871424.1

4. Phosphoserine transaminase (PSERT), EC 2.6.1.52
   3-Phosphohydroxypyruvate + L-Glutamate => 2-Oxoglutarate + O-Phospho-L-serine  (cytosol)
   Genes: WP_029040352.1

5. Phosphoserine phosphatase (L-serine) (PSP_L), EC 3.1.3.3
   H2O + O-Phospho-L-serine => Phosphate + L-Serine  (cytosol)
   Genes: WP_029040097.1

6. Glycine hydroxymethyltransferase, reversible (GHMT2r), EC 2.1.2.1
   L-Serine + 5,6,7,8-Tetrahydrofolate <=> Glycine + H2O + 5,10-Methylenetetrahydrofolate  (cytosol)
   Genes: WP_051332236.1

7. Glycine C-acetyltransferase (GLYAT), EC 2.3.1.37
   Acetyl-CoA + Glycine <=> L-2-Amino-3-oxobutanoate + CoA  (cytosol)
   Genes: WP_029042086.1

8. L-serine deaminase (SERD_L), EC 4.3.1.19
   L-Serine => Ammonium + Pyruvate  (cytosol)
   Genes: WP_029042338.1 or WP_035872564.1 or WP_035872964.1

9. Sarcosine oxidase (SARCOX), EC 1.5.3.1
   H2O + O2 + Sarcosine => Formaldehyde + Glycine + Hydrogen peroxide  (cytosol)
   Genes: WP_029040503.1 or (WP_029042508.1 and WP_035873247.1 and WP_051332767.1 and WP_051332768.1)

10. L-threonine dehydrogenase (THRD), EC 1.1.1.103
   NAD+ + L-Threonine => L-2-Amino-3-oxobutanoate + H+ + NADH  (cytosol)
   Genes: WP_029042087.1

Genes: WP_029042088.1, WP_051332236.1, WP_029042086.1, WP_029039899.1, WP_035871424.1, WP_029040352.1, WP_029040097.1, WP_029040503.1, WP_029042508.1, WP_035873247.1, WP_051332767.1, WP_051332768.1, WP_029042338.1, WP_035872564.1, WP_035872964.1, WP_029042087.1